Pathway: Fluid shear stress and atherosclerosis - Rhinopithecus roxellana (golden snub-nosed monkey)
KEGG pathway rro05418
Organism: Rhinopithecus roxellana (golden snub-nosed monkey) (Eukaryotes > Animals > Mammals > Primates)
The steps and any description are KEGG's general ones. This genome's genes are matched to them by orthology.
Class: Human Diseases > Cardiovascular disease

Shear stress represents the frictional force that the flow of blood exerts at the endothelial surface of the vessel wall and plays a central role in vascular biology and contributes to the progress of atherosclerosis. Sustained laminar flow with high shear stress upregulates expressions of endothelial cell (EC) genes and proteins that are protective against atherosclerosis. The key shear stress-induced transcription factors that govern the expression of these genes are Kruppel-like factor 2 (KLF2) and nuclear factor erythroid 2-like 2 (Nrf2). On the other hand, disturbed flow with associated reciprocating, low shear stress generally upregulates the EC genes and proteins that promote oxidative and inflammatory states in the artery wall, resulting in atherogenesis. Important transcriptional events that reflect this condition of ECs in disturbed flow include the activation of activator protein 1 (AP-1) and nuclear factor kappaB (NF-kappaB).

[Interactions and regulation (reference wiring, genes placed by orthology)]
* Key: -> activation, -| inhibition, => induced expression, =| repressed expression, --- binding, -+- dissociation, ..> indirect effect, -/- lost interaction, ... state change.
* Tetrahydrobiopterin is linked to NOS3 (relation type not given)
* NOS3 -> Nitric oxide
* Heparan sulfate/Chondroitin sulfate/Hyaluronate --- GPC1 group (GPC1, SDC1, SDC2, SDC4)
* GPC1 group -> the complex of NOS3 + CAV1/CAV2/CAV3 + CALML6 group (CALML6, CALML4, CALM2, CALML5, CALML3, CALM1, CALM3, 104656871 [CALM], 104662055 [CALM], 104674211 [CALM], 104680741 [CALM]) + HSP90AA1 group (HSP90AA1, HSP90AB1, HSP90B1, 104682584 [HSP90A], 104667809 [HSP90B]) (indirect effect)
* Calcium cation -> NOS3 (indirect effect)
* KEAP1 -+- NFE2L2
* NFE2L2 => HMOX1/115895303 [HMOX1]; MGST2 group (MGST2, GSTM4, GSTO1, GSTO2, GSTA4, MGST3, MGST1, GSTM5, GSTM3, GSTP1, 104656061 [GST], 104656071 [GST], 104662429 [GST], 104662944 [GST], 104662954 [GST], 104662965 [GST], 104667407 [GST], 104667408 [GST], 104667412 [GST], 104667423 [GST], 104668124 [GST], 104675852 [GST], 104680184 [GSTP], 104682897 [GSTP]); NQO1; SQSTM1; TXN/TXN2/104672237 [TXN]; NOS3; NPPC; ASS1/104665044 [argG]; THBD; PLAT
* PECAM1 -> PIK3CD group (PIK3CD, PIK3CB, PIK3CA, PIK3R3, PIK3R1, PIK3R2) (indirect effect)
* PIK3CD group -> AKT3 group (AKT3, AKT1, AKT2, 115893905 [AKT]); ITGA2B/ITGAV/ITGB3 (indirect effect)
* AKT3 group -> NOS3 (phosphorylation)
* ITGA2B/ITGAV/ITGB3 -> SRC/115895854 [SRC]
* SRC/115895854 [SRC] -> PTK2 (phosphorylation)
* PTK2 -> AKT3 group (indirect effect)
* PTK2 -> ARHGEF2
* ARHGEF2 -> RHOA
* RHOA -> ACTG1 group (ACTG1, ACTB, 104657250 [ACTB_G1], 104659174 [ACTB_G1], 104672769 [ACTB_G1], 104681871 [ACTB_G1])
* the complex of CDH5 + KDR + CTNNB1 -> PRKAA2/PRKAA1; PIK3CD group (indirect effect)
* MAP2K5 -> MAPK7 (phosphorylation)
* MAPK7 -> NFE2L2 (phosphorylation)
* MEF2A/MEF2C => KLF2
* KLF2 => HMOX1/115895303 [HMOX1]; MGST2 group; NQO1; SQSTM1; TXN/TXN2/104672237 [TXN]; NOS3; NPPC; ASS1/104665044 [argG]; THBD; PLAT
* KLF2 --- NFKB1/RELA
* NFKB1/RELA => MMP2; CTSL/104659397 [CTSL]; VCAM1; ICAM1; SELE; TNF; IL1A/IL1B; IFNG; PDGFA/PDGFB; EDN1; VEGFA
* NFE2L2 -> DUSP1 (indirect effect)
* DUSP1 -| MAPK10/MAPK9/MAPK8; MAPK12 group (MAPK12, MAPK11, MAPK14, MAPK13) (phosphorylation)
* MAPK12 group -> FOS/JUN (phosphorylation)
* FOS/JUN => MMP2; CTSL/104659397 [CTSL]; VCAM1; ICAM1; SELE; TNF; IL1A/IL1B; IFNG; PDGFA/PDGFB; EDN1; VEGFA
* MAPK10/MAPK9/MAPK8 -> FOS/JUN (phosphorylation)
* the complex of CDH5 + PECAM1 + KDR -> ITGAV/ITGB3 (indirect effect)
* ITGAV/ITGB3 -> NFKB1/RELA (indirect effect)
* TNFRSF1A -> MAP3K7; MAP3K5 (indirect effect)
* MAP3K7 -> IKBKG/CHUK/IKBKB (phosphorylation)
* IKBKG/CHUK/IKBKB -> NFKB1/RELA (indirect effect)
* MAP3K5 -> MAP2K4/MAP2K7; MAP2K4/MAP2K6 (phosphorylation)
* MAP2K4/MAP2K6 -> MAPK12 group (phosphorylation)
* MAP2K4/MAP2K7 -> MAPK10/MAPK9/MAPK8 (phosphorylation)
* IL1R1/IL1R2 -> MAP3K7; MAP3K5 (indirect effect)
* TP53 --- SUMO3 group (SUMO3, SUMO4, SUMO1, SUMO2, 104669850 [SUMO], 115892891 [SUMO], 115900065 [SUMO])
* BMP4 -> BMPR2 group (BMPR2, ACVR2A, ACVR2B, ACVR1, BMPR1A, BMPR1B)
* BMPR2 group -> the complex of NOX1 + 104655986 [CYBA] + NCF1 + NCF2 + RAC1/RAC2/RAC3 (indirect effect)
* the complex of NOX1 + 104655986 [CYBA] + NCF1 + NCF2 + RAC1/RAC2/RAC3 -> Superoxide (indirect effect)
* Peroxynitrite -> PRKCZ (indirect effect)
* PRKCZ -| MAPK7 (phosphorylation)
* PRKCZ --- PIAS4
* the complex of PIAS4 + PRKCZ -> the complex of TP53 + SUMO3 group
* TP53 -| BCL2 (indirect effect)

[Genes]
* NQO1 (104655880): NAD(P)H dehydrogenase [quinone] 1 isoform X2 [K00355; EC 1.6.5.2]
* HMOX1 (104682468): heme oxygenase 1 [K00510; EC 1.14.14.18]
* 115895303: heme oxygenase 1 [K00510; EC 1.14.14.18]
* MGST2 (104654333): microsomal glutathione S-transferase 2 isoform X1 [K00799; EC 2.5.1.18]
* GSTM4 (104656035): glutathione S-transferase Mu 4 isoform X1 [K00799; EC 2.5.1.18]
* 104656061: glutathione S-transferase Mu 2 isoform X3 [K00799; EC 2.5.1.18]
* 104656071: glutathione S-transferase Mu 5 [K00799; EC 2.5.1.18]
* GSTO1 (104656552): glutathione S-transferase omega-1 [K00799; EC 2.5.1.18]
* GSTO2 (104656553): glutathione S-transferase omega-2 [K00799; EC 2.5.1.18]
* 104662429: glutathione S-transferase Mu 2-like [K00799; EC 2.5.1.18]
* GSTA4 (104662936): glutathione S-transferase A4 [K00799; EC 2.5.1.18]
* 104662944: glutathione S-transferase A3 [K00799; EC 2.5.1.18]
* 104662954: glutathione S-transferase A1 [K00799; EC 2.5.1.18]
* 104662965: glutathione S-transferase A1-like [K00799; EC 2.5.1.18]
* 104667407: glutathione S-transferase theta-1 isoform X1 [K00799; EC 2.5.1.18]
* 104667408: glutathione S-transferase theta-2B [K00799; EC 2.5.1.18]
* 104667412: glutathione S-transferase theta-4 [K00799; EC 2.5.1.18]
* 104667423: glutathione S-transferase theta-4-like [K00799; EC 2.5.1.18]
* 104668124: microsomal glutathione S-transferase 1 [K00799; EC 2.5.1.18]
* MGST3 (104670178): microsomal glutathione S-transferase 3 [K00799; EC 2.5.1.18]
* MGST1 (104672059): microsomal glutathione S-transferase 1 [K00799; EC 2.5.1.18]
* 104675852: glutathione S-transferase omega-1-like isoform X1 [K00799; EC 2.5.1.18]
* GSTM5 (104678116): glutathione S-transferase Mu 5 [K00799; EC 2.5.1.18]
* GSTM3 (104680320): glutathione S-transferase Mu 3 isoform X1 [K00799; EC 2.5.1.18]
* PIK3CD (104663050): phosphatidylinositol 4,5-bisphosphate 3-kinase catalytic subunit delta isoform isoform X1 [K00922; EC 2.7.1.153]
* PIK3CB (104665061): phosphatidylinositol 4,5-bisphosphate 3-kinase catalytic subunit beta isoform isoform X1 [K00922; EC 2.7.1.153]
* PIK3CA (104670605): phosphatidylinositol 4,5-bisphosphate 3-kinase catalytic subunit alpha isoform [K00922; EC 2.7.1.153]
* PLAT (104668281): tissue-type plasminogen activator [K01343; EC 3.4.21.68]
* 104659397: cathepsin L1-like [K01365; EC 3.4.22.15]
* CTSL (104673720): cathepsin L1 [K01365; EC 3.4.22.15]
* MMP2 (104671481): 72 kDa type IV collagenase [K01398; EC 3.4.24.24]
* ASS1 (104660548): argininosuccinate synthase [K01940; EC 6.3.4.5]
* 104665044: LOW QUALITY PROTEIN: argininosuccinate synthase-like [K01940; EC 6.3.4.5]
* CTNNB1 (104670934): catenin beta-1 [K02105]
* BCL2 (104682248): apoptosis regulator Bcl-2 isoform X1 [K02161]
* CALML6 (104653554): calmodulin-like protein 6 isoform X2 [K02183]
* 104656871: calmodulin-like [K02183]
* 104662055: calmodulin [K02183]
* CALML4 (104662590): LOW QUALITY PROTEIN: calmodulin-like protein 4 [K02183]
* CALM2 (104663170): calmodulin-2 [K02183]
* CALML5 (104664834): calmodulin-like protein 5 [K02183]
* CALML3 (104664835): calmodulin-like protein 3 [K02183]
* CALM1 (104670544): calmodulin-1 [K02183]
* CALM3 (104673406): calmodulin-3 [K02183]
* 104674211: calmodulin-alpha-like [K02183]
* 104680741: calmodulin-alpha-like [K02183]
* NFKB1 (104662315): nuclear factor NF-kappa-B p105 subunit isoform X1 [K02580]
* PIK3R3 (104662124): phosphatidylinositol 3-kinase regulatory subunit gamma [K02649]
* PIK3R1 (104675620): phosphatidylinositol 3-kinase regulatory subunit alpha isoform X1 [K02649]
* PIK3R2 (104680672): phosphatidylinositol 3-kinase regulatory subunit beta [K02649]
* TNF (104661913): tumor necrosis factor isoform X1 [K03156]
* TNFRSF1A (104680127): tumor necrosis factor receptor superfamily member 1A [K03158]
* TXN (104664142): thioredoxin [K03671]
* 104672237: thioredoxin [K03671]
* TXN2 (104682485): thioredoxin [K03671]
* THBD (104666929): thrombomodulin [K03907]
* HSP90AA1 (104654438): heat shock protein HSP 90-alpha [K04079]
* HSP90AB1 (104667373): heat shock protein HSP 90-beta [K04079]
* 104682584: LOW QUALITY PROTEIN: heat shock protein HSP 90-alpha-like [K04079]
* PDGFA (104664975): platelet-derived growth factor subunit A isoform X1 [K04359]
* FOS (104677590): LOW QUALITY PROTEIN: proto-oncogene c-Fos [K04379]
* IL1A (104672546): interleukin-1 alpha [K04383]
* IL1R1 (104680311): interleukin-1 receptor type 1 isoform X1 [K04386]
* IL1R2 (104680312): interleukin-1 receptor type 2 isoform X2 [K04387]
* RAC1 (104665823): ras-related C3 botulinum toxin substrate 1 [K04392]
* MAP3K5 (104675014): mitogen-activated protein kinase kinase kinase 5 isoform X2 [K04426; EC 2.7.11.25]
* MAP3K7 (104657888): mitogen-activated protein kinase kinase kinase 7 isoform X1 [K04427; EC 2.7.11.25]
* MAP2K4 (104672345): dual specificity mitogen-activated protein kinase kinase 4 isoform X2 [K04430; EC 2.7.12.2]
* MAP2K7 (104679497): dual specificity mitogen-activated protein kinase kinase 7 isoform X1 [K04431; EC 2.7.12.2]
* MAP2K6 (104654038): dual specificity mitogen-activated protein kinase kinase 6 isoform X2 [K04433; EC 2.7.12.2]
* MAPK10 (104668007): mitogen-activated protein kinase 10 isoform X1 [K04440; EC 2.7.11.24]
* MAPK9 (104676194): mitogen-activated protein kinase 9 isoform X1 [K04440; EC 2.7.11.24]
* MAPK8 (104678447): mitogen-activated protein kinase 8 isoform X1 [K04440; EC 2.7.11.24]
* MAPK12 (104660767): mitogen-activated protein kinase 12 isoform X1 [K04441; EC 2.7.11.24]
* MAPK11 (104660769): mitogen-activated protein kinase 11 [K04441; EC 2.7.11.24]
* MAPK14 (104682867): mitogen-activated protein kinase 14 isoform X1 [K04441; EC 2.7.11.24]
* MAPK13 (104682868): mitogen-activated protein kinase 13 isoform X1 [K04441; EC 2.7.11.24]
* JUN (104664278): transcription factor AP-1 [K04448]
* TP53 (104661662): cellular tumor antigen p53 [K04451]
* MEF2C (104657758): myocyte-specific enhancer factor 2C isoform X1 [K04454]
* AKT3 (104654186): RAC-gamma serine/threonine-protein kinase isoform X1 [K04456; EC 2.7.11.1]
* AKT1 (104673041): RAC-alpha serine/threonine-protein kinase [K04456; EC 2.7.11.1]
* AKT2 (104676121): RAC-beta serine/threonine-protein kinase isoform X1 [K04456; EC 2.7.11.1]
* 115893905: RAC-gamma serine/threonine-protein kinase isoform X1 [K04456; EC 2.7.11.1]
* MAP2K5 (104662585): dual specificity mitogen-activated protein kinase kinase 5 isoform X1 [K04463; EC 2.7.12.2]
* MAPK7 (104660707): mitogen-activated protein kinase 7 isoform X3 [K04464; EC 2.7.11.24]
* CHUK (104656469): inhibitor of nuclear factor kappa-B kinase subunit alpha isoform X1 [K04467; EC 2.7.11.10]
* RHOA (104667372): transforming protein RhoA [K04513]
* IL1B (104672547): interleukin-1 beta [K04519]
* BMP4 (104669157): bone morphogenetic protein 4 isoform X2 [K04662]
* ACVR2A (104655489): activin receptor type-2A isoform X1 [K04670; EC 2.7.11.30]
* BMPR2 (104680809): bone morphogenetic protein receptor type-2 isoform X1 [K04671; EC 2.7.11.30]
* BMPR1A (104675832): bone morphogenetic protein receptor type-1A [K04673; EC 2.7.11.30]
* ACVR1 (104654252): activin receptor type-1 [K04675; EC 2.7.11.30]
* IFNG (104664085): interferon gamma [K04687]
* RELA (104664815): transcription factor p65 [K04735]
* TRPV4 (104674961): transient receptor potential cation channel subfamily V member 4 [K04973]
* KDR (104662002): vascular endothelial growth factor receptor 2 [K05098; EC 2.7.10.1]
* VEGFA (104667362): vascular endothelial growth factor A isoform X1 [K05448]
* NFE2L2 (104677398): nuclear factor erythroid 2-related factor 2 isoform X1 [K05638]
* ACTG1 (104654953): actin, cytoplasmic 2 [K05692]
* 104657250: actin, cytoplasmic 1-like [K05692]
* 104659174: actin, cytoplasmic 1 [K05692]
* ACTB (104665228): actin, cytoplasmic 1 [K05692]
* 104672769: actin, cytoplasmic 1 [K05692]
* 104681871: actin, cytoplasmic 2-like [K05692]
* SRC (104655840): proto-oncogene tyrosine-protein kinase Src [K05704; EC 2.7.10.2]
* 115895854: proto-oncogene tyrosine-protein kinase Src-like [K05704; EC 2.7.10.2]
* PTK2 (104679749): focal adhesion kinase 1 isoform X1 [K05725; EC 2.7.10.2]
* SDC1 (104654307): syndecan-1 [K06257]
* CAV1 (104682636): caveolin-1 isoform X1 [K06278]
* PECAM1 (104675445): platelet endothelial cell adhesion molecule isoform X5 [K06471]
* ITGA2B (104654717): integrin alpha-IIb [K06476]
* ITGAV (104667754): integrin alpha-V isoform X2 [K06487]
* ICAM1 (104670485): intercellular adhesion molecule 1 [K06490]
* ITGB3 (104662513): integrin beta-3 isoform X1 [K06493]
* SELE (104660590): E-selectin [K06494]
* VCAM1 (104673258): vascular cell adhesion protein 1 [K06527]
* CDH5 (104655679): cadherin-5 [K06533]
* PRKAA2 (104664292): 5'-AMP-activated protein kinase catalytic subunit alpha-2 [K07198; EC 2.7.11.31]
* PRKAA1 (104676941): 5'-AMP-activated protein kinase catalytic subunit alpha-1 isoform X1 [K07198; EC 2.7.11.31]
* IKBKB (104666046): inhibitor of nuclear factor kappa-B kinase subunit beta isoform X2 [K07209; EC 2.7.11.10]
* IKBKG (104667046): NF-kappa-B essential modulator isoform X1 [K07210]
* RAC2 (104682502): ras-related C3 botulinum toxin substrate 2 [K07860]
* RAC3 (104654979): ras-related C3 botulinum toxin substrate 3 isoform X1 [K07861]
* NOX1 (104675589): NADPH oxidase 1 [K08008]
* 104655986: cytochrome b-245 light chain [K08009]
* NCF2 (104666804): neutrophil cytosol factor 2 [K08010]
* NCF1 (104681251): neutrophil cytosol factor 1 isoform X2 [K08011]
* GPC1 (104658969): glypican-1 [K08107]
* MEF2A (104677184): myocyte-specific enhancer factor 2A isoform X1 [K09260]
* HSP90B1 (104657467): endoplasmin [K09487]
* 104667809: heat shock protein 90kDa beta [K09487]
* KEAP1 (104670474): kelch-like ECH-associated protein 1 [K10456]
* SUMO3 (104659965): small ubiquitin-related modifier 3 [K12160]
* 104669850: small ubiquitin-related modifier 2-like [K12160]
* SUMO4 (104676256): small ubiquitin-related modifier 4 [K12160]
* SUMO1 (104680804): small ubiquitin-related modifier 1 [K12160]
* SUMO2 (104681316): small ubiquitin-related modifier 2 [K12160]
* 115892891: small ubiquitin-related modifier 5 isoform X1 [K12160]
* 115900065: small ubiquitin-related modifier 1-like isoform X1 [K12160]
* NPPC (104655174): C-type natriuretic peptide [K12336]
* ARHGEF2 (104666104): Rho guanine nucleotide exchange factor 2 [K12791]
* CAV2 (104682637): caveolin-2 isoform X1 [K12958]
* CAV3 (104667478): caveolin-3 [K12959]
* NOS3 (104675393): nitric oxide synthase, endothelial [K13242; EC 1.14.13.39]
* BMPR1B (104679852): bone morphogenetic protein receptor type-1B isoform X1 [K13578; EC 2.7.11.30]
* ACVR2B (104668728): activin receptor type-2B [K13596; EC 2.7.11.30]
* SQSTM1 (104676201): sequestosome-1 [K14381]
* PIAS4 (104665429): E3 SUMO-protein ligase PIAS4 isoform X1 [K16065; EC 2.3.2.27]
* SDC2 (104671568): syndecan-2 [K16336]
* SDC4 (104678848): syndecan-4 isoform X1 [K16338]
* EDN1 (104657358): endothelin-1 [K16366]
* PDGFB (104682558): platelet-derived growth factor subunit B isoform X1 [K17386]
* KLF2 (104661130): Krueppel-like factor 2 [K17845]
* PRKCZ (104653559): protein kinase C zeta type isoform X1 [K18952; EC 2.7.11.13]
* DUSP1 (104670131): dual specificity protein phosphatase 1 [K21278; EC 3.1.3.16, 3.1.3.48]
* GSTP1 (104664729): glutathione S-transferase P [K23790; EC 2.5.1.18]
* 104680184: glutathione S-transferase P [K23790; EC 2.5.1.18]
* 104682897: glutathione S-transferase P [K23790; EC 2.5.1.18]
